Glycine, serine, alanine, and threonine metabolism in Actinophytocola xanthii 11 183
Subsystem of EMBL GEMs Actinophytocola xanthii 11 183, a genome-scale metabolic model of Actinophytocola xanthii 11 183. It holds 4 reactions and 6 genes.
The model file names no subsystems; reactions are grouped by the subsystem or pathway that their identifiers have in BiGG, VMH, KEGG or MetaCyc, so a group may be only a fragment of its pathway.

- L-2-Amino-3-oxobutanoate + Coenzyme A -> Acetyl-CoA + Glycine in the cytosol. Glycine C acetyltransferase  irreversible (EC 2.3.1.37), encoded by WP_075124717.1.
- L-Homoserine + Nicotinamide adenine dinucleotide <-> L-Aspartate 4-semialdehyde + H+ + Nicotinamide adenine dinucleotide - reduced in the cytosol. HSDx (EC 1.1.1.3), encoded by WP_075124427.1.
- L-Allo-threonine -> Acetaldehyde + Glycine in the cytosol. L-allo-Threonine Aldolase (EC 4.1.2.5), encoded by WP_075126712.1 or WP_075128788.1 or WP_075130116.1.
- L-Threonine -> Acetaldehyde + Glycine in the cytosol. Threonine aldolase (EC 4.1.2.5), encoded by WP_075126712.1 or WP_075128788.1 or WP_075130111.1 or WP_075130116.1.